GDP-L-fucose biosynthesis via de novo pathway in Seriola dumerili

Class: Nucleotide-sugar biosynthesis. Proteins placed by automatic annotation (unreviewed entries).

Sub-pathway: GDP-L-fucose from GDP-alpha-D-mannose
Step 1 of 2: GDP-mannose 4,6-dehydratase (EC 4.2.1.47). Genes: ENSSDUG00000000876.1 (A0A3B4T4R5)
  GDP-alpha-D-mannose = GDP-4-dehydro-alpha-D-rhamnose + H2O [RHEA:23820]

Not placed at a step:
Other members. Genes: ENSSDUG00000000637.1 (A0A3B4T3S0), ENSSDUG00000021654.1 (A0A3B4VHP9)
